A KEGG organism pathway
Organism: Caldalkalibacillus thermarum (Prokaryotes > Bacteria > Bacilli > Caldalkalibacillus)
The steps and any description are KEGG's general ones. This genome's genes are matched to them by orthology.
Only part of this genome's gene assignments is listed here.

Reactions:
* Malonyl-CoA + Acyl-carrier protein => Malonyl-[acyl-carrier protein]. Malonyl-CoA + Acyl-carrier protein <=> CoA + Malonyl-[acyl-carrier protein] (R01626, EC 2.3.1.39). Catalysed by [acyl-carrier-protein] S-malonyltransferase: fabD (HUR95_10550).
* Apo-[acyl-carrier protein] => Acyl-carrier protein. CoA + Apo-[acyl-carrier protein] <=> Adenosine 3',5'-bisphosphate + Acyl-carrier protein (R01625, EC 2.7.8.7). Catalysed by holo-[acyl-carrier protein] synthase: acpS (HUR95_04015).

This pathway is Mycolic acid biosynthesis - Caldalkalibacillus thermarum.
KEGG pathway cthu00074
Class: Metabolism > Lipid metabolism
